Pathway: beta-Alanine metabolism - Niveibacterium terrae
KEGG pathway ntb00410
Organism: Niveibacterium terrae (Prokaryotes > Bacteria > Betaproteobacteria > Niveibacterium)
The steps and any description are KEGG's general ones. This genome's genes are matched to them by orthology.
Only part of this genome's gene assignments is listed here.
Class: Metabolism > Metabolism of other amino acids

[Reactions]
* beta-Alanine => Pantothenate. ATP + (R)-Pantoate + beta-Alanine <=> AMP + Diphosphate + Pantothenate (R02473, EC 6.3.2.1). Catalysed by pantoate--beta-alanine ligase: panC (ACHFB9_04260).
